Vesicle trafficking > endocytic trafficking > ubiquitylated cargo adaptation > cargo deubiquitination > deubiquitinase recruiting protein (BRO1)
Punica granatum, MapMan bin assignment (PLAZA 5.0)

Identifier: 22.4.3.2.2
Parent bin: Vesicle trafficking > endocytic trafficking > ubiquitylated cargo adaptation > cargo deubiquitination

Genes assigned to this bin (1):
- PGR102G1971
